NAD/NADH phosphorylation and dephosphorylation

Organism: Oryza nivara
Source: OnivaraCyc enzyme list, placed on PMN pathways by enzyme name (computationally predicted pathway/genome database)

Identifier: PWY-5083
Pathway class: NAD Metabolism
Linked pathways: NAD+ -> NAD de novo biosynthesis I (from aspartate)
Evidence in the reference record: computational

Summary (from the reference record of this pathway):
General Background The pyridine nucleotides coenzymes NAD and NADP are omnipresent in all living organisms and are involved in a vast amount of reactions with an enormous variety of corresponding enzymes (>17% of all classified enzymes). The majority of these enzymes exhibit absolute stereospecificity, and use the coenzymes as acceptors for a hydride ion (H-) or an equivalent thereof originating from the reaction substrate. In most cases there is a specific interaction between the enzyme and the coenzyme, causing a change in the coenzyme stereochemistry. Based on this fact the pyridine nucleotide coenzymes are sometimes referred to as "cosubstrates" [PMID 3157549]. The dynamics and regulative aspects of both phosphorylation and desphosphorylation of NAD and NADH are not well understood. Whereas the importance of e.g. NAD(H) and NADP(H) is obvious through their close involvement in energy metabolism and reductive biosynthesis, their interconversion and the role of some of the participating enzymes requires further research. About This Pathway NAD kinases are found in all organisms indicating a crucial role for this enzyme. The enzymes have been discussed in the context of maintaining a physiological balance of reactive oxygen species (ROS) generated in mitochondria [PMID 15247403], where significant changes in the NADP+/NAD+ ratio arte observed upon oxidative stress [PMID 11337409]. On the other side a novel NADH kinase has been identified in Arabidopsis which is not associated with mitochondria and related metabolic processes. This NADH kinase has been discussed in connection with an increased metabolic flexibility of nicotinamide metabolism by uncoupling NADP+ synthesis from the redox status of the corresponding pool. However, further research is required to precisely describe its physiological role in the cell [PMID 15347288]. The interconversion of NAD+ to NAD(H) can be performed by two enzymes that are included in this pathway, the NAD(P) transhydrogenase (E.C. 1.6.1.1) where another pyridine nucleotide redox carrier is the acceptor of the hydride ion [PMID 10548498], and the NADH-ubiquinone oxidoreductase (E.C. 1.6.5.3), (also referred to as complex I), which couples oxidation of NAD(H) to the reduction of ubiquinone (and vice versa) [PMID 12837548]. The hydrolysis of NADP and NADPH in plants is carried out by corresponding phosphatases in dependence on the plant developmental stages and metabolic requirements. The NADP phosphatase activity correlates with the dormancy state of Avena sativa caryopses being involved in the maintenance of steady ratios of NADP and NADPH during seed imbibition, in spite of likewise increased NAD kinase activities [PMID 10944152]. While all of the processes and reactions mentioned so far are universal, the last two enzymes in this pathway have been described only in certain eukaryotic organisms. NADH kinase has been described only in green plants and several yeast species [PMID 15347288, 642063, 642066], and NADPH phosphatase was described only in Zea mays [PMID 16658848].

Steps:
1. NAD+ + NADPH <=> NADH + NADP+ (EC 1.6.1.2, 1.6.1.1, 1.6.1.3; PYRNUTRANSHYDROGEN-RXN)
   no enzyme is linked to this step in the database
   follows step 3
2. NAD+ + ATP => H+ + NADP+ + ADP (EC 2.7.1, 2.7.1.23; NAD-KIN-RXN)
   enzyme: NAD kinase, encoded by ONIVA11G05890, ONIVA11G05940, ONIVA04G11480, ONIVA09G05770, ONIVA01G50530
   follows step 3
3. NADP+ + H2O => NAD+ + phosphate (EC 3.1.3.108; RXN-5822; location: periplasm (sensu Gram-negative Bacteria), cytosol)
   no enzyme is linked to this step in the database
   follows step 1
4. 4 H+ [out] + NAD+ [in] + a ubiquinol <=> 5 H+ [in] + NADH [in] + a ubiquinone (EC 7.1.1.2; NADH-DEHYDROG-A-RXN; location: inner membrane (sensu Gram-negative Bacteria))
   enzyme: NADH:ubiquinone oxidoreductase (H+-transporting), encoded by ONIVA06G18080, ONIVA06G12110, ONIVA01G33340, ONIVA02G25720, ONIVA01G34150, ONIVA02G21290, ONIVA05G25180, ONIVA05G23160, ONIVA05G24560, ONIVA02G14630, ONIVA12G14160, ONIVA12G03160, ONIVA12G03930, ONIVA10G22100, ONIVA02G03470, ONIVA02G03480, ONIVA10G07330, ONIVA10G03050, ONIVA09G16470, ONIVA01G19710, ONIVA04G08380, ONIVA09G03500, ONIVA09G04160, ONIVA01G50180, ONIVA08G26370, ONIVA01G50310, ONIVA08G26570, ONIVA08G26580, ONIVA01G50330, ONIVA03G43560, ONIVA08G22040, ONIVA08G17540, ONIVA03G37350, ONIVA03G33120, ONIVA03G28720, ONIVA03G25760, ONIVA03G23330, ONIVA01G14010, ONIVA07G23550, ONIVA07G23830, ONIVA07G24090, ONIVA03G15970, ONIVA07G18740, ONIVA03G06410, ONIVA03G01990, ONIVA03G00520, ONIVA01G39480, ONIVA02G40050, ONIVA06G27540
   enzyme: NADH:ubiquinone oxidoreductase, encoded by ONIVA06G08430, ONIVA05G01080, ONIVA11G03740, ONIVA10G20090, ONIVA09G11730, ONIVA07G17260, ONIVA07G17270, ONIVA01G40960, ONIVA06G28210
5. NADH + ATP => H+ + NADPH + ADP (EC 2.7.1, 2.7.1.86; NADH-KINASE-RXN)
   no enzyme is linked to this step in the database
   follows step 6
6. NADPH + H2O => NADH + phosphate (EC 3.1.3; RXN-7703)
   no enzyme is linked to this step in the database
   follows step 4

Genes (63): ONIVA11G05890, ONIVA11G05940, ONIVA04G11480, ONIVA09G05770, ONIVA01G50530, ONIVA06G18080, ONIVA06G12110, ONIVA01G33340, ONIVA02G25720, ONIVA06G08430, ONIVA01G34150, ONIVA02G21290, ONIVA05G25180, ONIVA05G23160, ONIVA05G24560, ONIVA02G14630, ONIVA12G14160, ONIVA12G03160, ONIVA12G03930, ONIVA05G01080, ONIVA11G03740, ONIVA10G22100, ONIVA02G03470, ONIVA02G03480, ONIVA10G20090, ONIVA10G07330, ONIVA10G03050, ONIVA09G16470, ONIVA09G11730, ONIVA01G19710, ONIVA04G08380, ONIVA09G03500, ONIVA09G04160, ONIVA01G50180, ONIVA08G26370, ONIVA01G50310, ONIVA08G26570, ONIVA08G26580, ONIVA01G50330, ONIVA03G43560, ONIVA08G22040, ONIVA08G17540, ONIVA03G37350, ONIVA03G33120, ONIVA03G28720, ONIVA03G25760, ONIVA03G23330, ONIVA01G14010, ONIVA07G23550, ONIVA07G23830, ONIVA07G24090, ONIVA03G15970, ONIVA07G18740, ONIVA07G17260, ONIVA07G17270, ONIVA03G06410, ONIVA01G40960, ONIVA03G01990, ONIVA03G00520, ONIVA01G39480, ONIVA02G40050, ONIVA06G27540, ONIVA06G28210
